Transport, Outer Membrane Porin in Nitrospiraceae bacterium
Subsystem of Nitrospiraceae bacterium isolate NOB02 (Dengtongchu/Genome-metabolic-model), a genome-scale metabolic model of Nitrospiraceae bacterium. It holds 96 reactions and 7 genes.
The model file names no subsystems; reactions are grouped by the subsystem or pathway that their identifiers have in BiGG, VMH, KEGG or MetaCyc, so a group may be only a fragment of its pathway.

1. 4-hydroxy-benzyl alcohol transport via diffusion (extracellular to periplasm) (4HBAtex)
   4-Hydroxy-benzyl alcohol [extracellular space] <=> 4-Hydroxy-benzyl alcohol [periplasm]
   Genes: MEX5280739_1 or MEX5282670_1

2. Acetate transport via diffusion (extracellular to periplasm) (ACtex)
   Acetate [extracellular space] <=> Acetate [periplasm]
   Genes: MEX5280739_1 or MEX5282670_1

3. Butanesulfonate transport via diffusion (extracellular to periplasm) (BUTSO3tex)
   Butanesulfonate [extracellular space] <=> Butanesulfonate [periplasm]
   Genes: MEX5280739_1 or MEX5282670_1

4. Butyrate transport via diffusion (extracellular to periplasm) (BUTtex)
   Butyrate (n-C4:0) [extracellular space] <=> Butyrate (n-C4:0) [periplasm]
   Genes: MEX5280739_1 or MEX5282670_1

5. Calcium (Ca+2) transport via diffusion (extracellular to periplasm) (CA2tex), EC 3.6.3.8
   Calcium [extracellular space] <=> Calcium [periplasm]
   Genes: MEX5280739_1 or MEX5282670_1

6. Cadmium (Cd+2) transport via diffusion (extracellular to periplasm) (CD2tex)
   Cadmium [extracellular space] <=> Cadmium [periplasm]
   Genes: MEX5280739_1 or MEX5282670_1

7. Chloride (Cl-1) transport via diffusion (extracellular to periplasm) (CLtex)
   Chloride [extracellular space] <=> Chloride [periplasm]
   Genes: MEX5280739_1 or MEX5282670_1

8. CO2 transport via diffusion (extracellular to periplasm) (CO2tex)
   CO2 [extracellular space] <=> CO2 [periplasm]
   Genes: MEX5280739_1 or MEX5282670_1 (can also be spontaneous)

9. Cobalt (Co+2) transport via diffusion (extracellular to periplasm) (COBALT2tex)
   Co2+ [extracellular space] <=> Co2+ [periplasm]
   Genes: MEX5280739_1 or MEX5282670_1

10. Copper (Cu+2) transport via diffusion (extracellular to periplasm) (CU2tex)
   Copper [extracellular space] <=> Copper [periplasm]
   Genes: MEX5280739_1 or MEX5282670_1

11. Copper (Cu+1) transport via diffusion (extracellular to periplasm) (CUtex)
   Cu+ [extracellular space] <=> Cu+ [periplasm]
   Genes: MEX5280739_1 or MEX5282670_1

12. Decanoate transport via diffusion (extracellular to periplasm) (DCAtex)
   Decanoate (n-C10:0) [extracellular space] <=> Decanoate (n-C10:0) [periplasm]
   Genes: MEX5282309_1

13. Ethanesulfonate transport via diffusion (extracellular to periplasm) (ETHSO3tex)
   Ethanesulfonate [extracellular space] <=> Ethanesulfonate [periplasm]
   Genes: MEX5280739_1 or MEX5282670_1

14. Ethanol transport via diffusion (extracellular to periplasm) (ETOHtex)
   Ethanol [extracellular space] <=> Ethanol [periplasm]
   Genes: MEX5280739_1 or MEX5282670_1

15. Iron (II) transport via diffusion (extracellular to periplasm) (FE2tex)
   Fe2+ [extracellular space] <=> Fe2+ [periplasm]
   Genes: MEX5280739_1 or MEX5282670_1 or MEX5283471_1

16. Iron (III) transport via diffusion (extracellular to periplasm) (FE3tex)
   Iron (Fe3+) [extracellular space] <=> Iron (Fe3+) [periplasm]
   Genes: MEX5280739_1 or MEX5282670_1

17. Formate transport via diffusion (extracellular to periplasm) (FORtex)
   Formate [extracellular space] <=> Formate [periplasm]
   Genes: MEX5280739_1 or MEX5282670_1

18. D-galacturonate transport via diffusion (extracellular to periplasm) (GALURtex)
   D-Galacturonate [extracellular space] <=> D-Galacturonate [periplasm]
   Genes: MEX5280739_1 or MEX5282670_1

19. D-glucuronat transport via diffusion (extracellular to periplasm) (GLCURtex)
   D-Glucuronate [extracellular space] <=> D-Glucuronate [periplasm]
   Genes: MEX5280739_1 or MEX5282670_1

20. Glycerol transport via diffusion (extracellular to periplasm) (GLYCtex)
   Glycerol [extracellular space] <=> Glycerol [periplasm]
   Genes: MEX5280739_1 or MEX5282670_1

21. Hydrogen peroxide transport via diffusion (external) (H2O2tex)
   Hydrogen peroxide [extracellular space] <=> Hydrogen peroxide [periplasm]
   Genes: none (spontaneous)

22. H2O transport via diffusion (extracellular to periplasm) (H2Otex)
   H2O [extracellular space] <=> H2O [periplasm]
   Genes: MEX5280739_1 or MEX5281739_1 or MEX5282349_1 or MEX5282670_1 (can also be spontaneous)

23. Hydrogen transport via diffusion (extracellular to periplasm) (H2tex)
   Hydrogen [extracellular space] <=> Hydrogen [periplasm]
   Genes: MEX5280739_1 or MEX5281682_1 or MEX5282670_1

24. Hexanoate transport via diffusion (extracellular to periplasm) (HXAtex)
   Hexanoate (n-C6:0) [extracellular space] <=> Hexanoate (n-C6:0) [periplasm]
   Genes: MEX5282309_1

25. Hypoxanthine transport via diffusion (extracellular to periplasm) (HYXNtex)
   Hypoxanthine [extracellular space] <=> Hypoxanthine [periplasm]
   Genes: MEX5280739_1 or MEX5282670_1

26. Proton transport via diffusion (extracellular to periplasm) (Htex)
   H+ [extracellular space] <=> H+ [periplasm]
   Genes: MEX5280739_1 or MEX5282670_1

27. L-isoleucine transport via diffusion (extracellular to periplasm) (ILEtex)
   L-Isoleucine [extracellular space] <=> L-Isoleucine [periplasm]
   Genes: MEX5280739_1 or MEX5282670_1

28. Isethionate transport via diffusion (extracellular to periplasm) (ISETACtex)
   Isethionic acid [extracellular space] <=> Isethionic acid [periplasm]
   Genes: MEX5280739_1 or MEX5282670_1

29. Potassium transport via diffusion (extracellular to periplasm) (Ktex)
   Potassium [extracellular space] <=> Potassium [periplasm]
   Genes: MEX5280739_1 or MEX5282670_1

30. L-leucine transport via diffusion (extracellular to periplasm) (LEUtex)
   L-Leucine [extracellular space] <=> L-Leucine [periplasm]
   Genes: MEX5280739_1 or MEX5282670_1

31. L-lysine transport via diffusion (extracellular to periplasm) (LYStex)
   L-Lysine [extracellular space] <=> L-Lysine [periplasm]
   Genes: MEX5280739_1 or MEX5282670_1

32. Methanol transport via diffusion (extracellular to periplasm) (MEOHtex)
   Methanol [extracellular space] <=> Methanol [periplasm]
   Genes: MEX5280739_1 or MEX5282670_1 (can also be spontaneous)

33. Magnesium (Mg+2) transport via diffusion (extracellular to periplasm) (MG2tex)
   Magnesium [extracellular space] <=> Magnesium [periplasm]
   Genes: MEX5280739_1 or MEX5282670_1

34. Manganese (Mn+2) transport via diffusion (extracellular to periplasm) (MNtex)
   Manganese [extracellular space] <=> Manganese [periplasm]
   Genes: MEX5280739_1 or MEX5282670_1

35. Molybdate transport via diffusion (extracellular to periplasm) (MOBDtex)
   Molybdate [extracellular space] <=> Molybdate [periplasm]
   Genes: MEX5280739_1 or MEX5282670_1

36. Methanesulfonate transport via diffusion (extracellular to periplasm) (MSO3tex)
   Methanesulfonate [extracellular space] <=> Methanesulfonate [periplasm]
   Genes: MEX5280739_1 or MEX5282670_1

37. Sodium transport via diffusion (extracellular to periplasm) (NAtex)
   Sodium [extracellular space] <=> Sodium [periplasm]
   Genes: MEX5280739_1 or MEX5282670_1

38. Ammonia transport via diffusion (extracellular to periplasm) (NH4tex)
   Ammonium [extracellular space] <=> Ammonium [periplasm]
   Genes: MEX5280739_1 or MEX5282670_1 (can also be spontaneous)

39. Nickel transport via diffusion (extracellular to periplasm) (NI2tex)
   Nickel [extracellular space] <=> Nickel [periplasm]
   Genes: MEX5280739_1 or MEX5282670_1

40. Nitrite transport via diffusion (extracellular to periplasm) (NO2tex)
   Nitrite [extracellular space] <=> Nitrite [periplasm]
   Genes: MEX5280739_1 or MEX5282670_1

41. Nitrate transport via diffusion (extracellular to periplasm) (NO3tex)
   Nitrate [extracellular space] <=> Nitrate [periplasm]
   Genes: MEX5280739_1 or MEX5282670_1

42. Oxygen transport via diffusion (extracellular to periplasm) (O2tex)
   O2 [extracellular space] <=> O2 [periplasm]
   Genes: none (spontaneous)

43. Octanoate transport via diffusion (extracellular to periplasm) (OCTAtex)
   Octanoate (n-C8:0) [extracellular space] <=> Octanoate (n-C8:0) [periplasm]
   Genes: MEX5282309_1

44. Phosphate transport via diffusion (extracellular to periplasm) (PItex)
   Phosphate [extracellular space] <=> Phosphate [periplasm]
   Genes: MEX5280739_1 or MEX5282670_1

45. Propionate transport via diffusion (PPAtex)
   Propionate (n-C3:0) [extracellular space] <=> Propionate (n-C3:0) [periplasm]
   Genes: MEX5280739_1 or MEX5282670_1

46. Pyruvate transport via diffusion (extracellular to periplasm) (PYRtex)
   Pyruvate [extracellular space] <=> Pyruvate [periplasm]
   Genes: MEX5280739_1 or MEX5282670_1

47. Sulfite transport via diffusion (extracellular to periplasm) (SO3tex)
   Sulfite [extracellular space] <=> Sulfite [periplasm]
   Genes: MEX5280739_1 or MEX5282670_1

48. Sulfate transport via diffusion (extracellular to periplasm) (SO4tex)
   Sulfate [extracellular space] <=> Sulfate [periplasm]
   Genes: MEX5280739_1 or MEX5282670_1

49. Sulfoaceate transport via diffusion (extracellular to periplasm) (SULFACtex)
   Sulfoacetate [extracellular space] <=> Sulfoacetate [periplasm]
   Genes: MEX5280739_1 or MEX5282670_1

50. Taurine transport via diffusion (extracellular to periplasm) (TAURtex)
   Taurine [extracellular space] <=> Taurine [periplasm]
   Genes: MEX5280739_1 or MEX5282670_1

51. Thiosulfate transport via diffusion (extracellular to periplasm) (TSULtex)
   Thiosulfate [extracellular space] <=> Thiosulfate [periplasm]
   Genes: MEX5280739_1 or MEX5282670_1

52. L-valine transport via diffusion (extracellular to periplasm) (VALtex)
   L-Valine [extracellular space] <=> L-Valine [periplasm]
   Genes: MEX5280739_1 or MEX5282670_1

53. Zinc (Zn+2) transport via diffusion (extracellular to periplasm) (Zn2tex)
   Zinc [extracellular space] <=> Zinc [periplasm]
   Genes: MEX5280739_1 or MEX5282670_1

Boundary reactions, extracellular space, both ways: Meso-2,6-Diaminoheptanedioate; L-alanine-D-glutamate-meso-2,6-diaminoheptanedioate; L-alanine-D-glutamate-meso-2,6-diaminoheptanedioate-D-alanine; 4 Hydroxyphenylacetic acid C8H8O3; 4-Aminobutanoate; O-Acetyl-L-serine; 2-Aminoethylphosphonate; D-Alanyl-D-alanine; L-Alanine; N-Acetyl-D-glucosamine(anhydrous)N-Acetylmuramic acid; L-Aspartate; Chloramphenicol; Hydrogen cyanide; Cyanate; D-Alanine; Doxorubicin; Fusidic acid; Sn-Glycero-3-phosphocholine; Glycerophosphoglycerol; Sn-Glycero-3-phospho-1-inositol; L-Glutamate; Glycine betaine; Glycerol 2-phosphate; Hydrogen sulfide; L-Histidine; Indole; D-Methionine; Phenylacetaldehyde; Phenethylamine; L-Prolinylglycine; L-Proline; Putrescine; D-Ribose; Selenate; L-Serine; Selenite; Succinate; Sucrose; Thiocyanate; Trimethylamine N-oxide; Trimethylamine; Tetracycline; Urea.